One subsystem of EMBL GEMs Azospirillum lipoferum R1C, a genome-scale metabolic model of Azospirillum lipoferum R1C: 7 reactions and 10 genes.
The model file names no subsystems; reactions are grouped by the subsystem or pathway that their identifiers have in BiGG, VMH, KEGG or MetaCyc, so a group may be only a fragment of its pathway.

1. Isocitrate lyase, EC 4.1.3.1
   Isocitrate => Glyoxylate + Succinate  (cytosol)
   Genes: WP_085555622.1

2. Malate synthase, EC 2.3.3.9
   Acetyl-CoA + Glyoxylate + H2O => CoA + H+ + L-Malate  (cytosol)
   Genes: WP_085553887.1 or WP_085554983.1

3. Malic enzyme (NADP), EC 1.1.1.40
   L-Malate + NADP+ => CO2 + NADPH + Pyruvate  (cytosol)
   Genes: WP_085553934.1 or WP_085557251.1

4. Inorganic diphosphatase, EC 3.6.1.1
   H2O + Diphosphate => H+ + 2 Phosphate  (cytosol)
   Genes: WP_085555445.1 or WP_085556727.1 or WP_085556794.1

5. Inorganic triphosphatase, EC 3.6.1.25
   H2O + Inorganic triphosphate => H+ + Phosphate + Diphosphate  (cytosol)
   Genes: WP_085556727.1 or WP_085556794.1

6. Phosphoenolpyruvate carboxylase, EC 4.1.1.31
   CO2 + H2O + Phosphoenolpyruvate => H+ + Oxaloacetate + Phosphate  (cytosol)
   Genes: WP_085552683.1

7. Phosphoenolpyruvate carboxykinase, EC 4.1.1.49
   ATP + Oxaloacetate => ADP + CO2 + Phosphoenolpyruvate  (cytosol)
   Genes: WP_085555653.1

Genes: WP_085555622.1, WP_085553887.1, WP_085554983.1, WP_085553934.1, WP_085557251.1, WP_085555445.1, WP_085556727.1, WP_085556794.1, WP_085552683.1, WP_085555653.1

Subsystem: Anaplerotic Reactions